# IGF2
Organism: Canis lupus familiaris

Receptors in cell-cell communication lists:
1. IGF1R: listed by ConnectomeDB2025; inferred from the human pair; PMID 35304516
2. IGF2R: listed by ConnectomeDB2025; inferred from the human pair; PMID 2964083, 7797478
3. INSR: listed by ConnectomeDB2025; inferred from the human pair; PMID 9281335
4. ITGA6: listed by ConnectomeDB2025; inferred from the human pair; PMID 28873464
5. ITGAV: listed by ConnectomeDB2025; inferred from the human pair; PMID 28873464
6. ITGB3: listed by ConnectomeDB2025; inferred from the human pair; PMID 28873464
7. ITGB4: listed by ConnectomeDB2025; inferred from the human pair; PMID 28873464
8. M6PR: listed by ConnectomeDB2025; inferred from the human pair; PMID 2963812